L-homocysteine biosynthesis in Coccomyxa subellipsoidea C-169

Class: Amino-acid biosynthesis. Proteins placed by automatic annotation (unreviewed entries).

Sub-pathway: L-homocysteine from S-adenosyl-L-homocysteine
Step 1 of 1: adenosylhomocysteinase (EC 3.13.2.1). Genes: COCSUDRAFT_38482 (I0YKP7)
  S-adenosyl-L-homocysteine + H2O = L-homocysteine + adenosine [RHEA:21708]
